# Chromatin organisation > post-translational histone modification > histone lysine methylation > JmjC group histone demethylase activities > histone demethylase (PKDM8)

Organism: Selaginella moellendorffii
Source: MapMan bin assignment (PLAZA 5.0)

Genes assigned to this bin (1):
- SMO356G0060

Identifier: 12.3.3.8.5
Parent bin: Chromatin organisation > post-translational histone modification > histone lysine methylation > JmjC group histone demethylase activities
